MapMan bin: Vesicle trafficking > post-Golgi trafficking > vesicle tethering > RAB5-RAB7-dependent pathway > MON1-CCZ1 RAB7 nucleotide exchange factor complex > component CCZ1
Species: Salvia bowleyana
Database: MapMan bin assignment (PLAZA 5.0)
Identifier: 22.3.4.5.5.2
Parent bin: Vesicle trafficking > post-Golgi trafficking > vesicle tethering > RAB5-RAB7-dependent pathway > MON1-CCZ1 RAB7 nucleotide exchange factor complex

Genes assigned to this bin (1):
- SalBow3G3602
